Coenzyme A biosynthesis in Croceibacterium xixiisoli

Class: Cofactor biosynthesis. Proteins placed by automatic annotation (unreviewed entries).

Sub-pathway: CoA from (R)-pantothenate
Step 1 of 5: pantothenate kinase (EC 2.7.1.33). Genes: coaX (GRI97_12965, A0A6I4TZ47)
  (R)-pantothenate + ATP = (R)-4'-phosphopantothenate + ADP + H(+) [RHEA:16373]
Step 3 of 5: phosphopantothenoylcysteine decarboxylase (EC 4.1.1.36); phosphopantothenate--cysteine ligase (CTP) (EC 6.3.2.5). Genes: coaBC (GRI97_02510, A0A6I4TRV4)
  N-[(R)-4-phosphopantothenoyl]-L-cysteine + H(+) = (R)-4'-phosphopantetheine + CO2 [RHEA:16793]
  (R)-4'-phosphopantothenate + L-cysteine + CTP = N-[(R)-4-phosphopantothenoyl]-L-cysteine + CMP + diphosphate + H(+) [RHEA:19397]
Step 4 of 5: pantetheine-phosphate adenylyltransferase (EC 2.7.7.3). Genes: coaD (GRI97_18030, A0A6I4U0Q3)
  (R)-4'-phosphopantetheine + ATP + H(+) = 3'-dephospho-CoA + diphosphate [RHEA:19801]
Step 5 of 5: dephospho-CoA kinase (EC 2.7.1.24). Genes: coaE (GRI97_00360, A0A6I4TS53)
  3'-dephospho-CoA + ATP = ADP + CoA + H(+) [RHEA:18245]
